Fatty acid biosynthesis - Myxococcus virescens
KEGG pathway mvh00061
Organism: Myxococcus virescens (Prokaryotes > Bacteria > Myxococcota > Myxococcus)
Derived from the reference map by orthology, which does not show that the pathway is active here.
Only part of this genome's gene assignments is listed here.
Class: Metabolism > Lipid metabolism

Reactions
Acetyl-[acyl-carrier protein] + Malonyl-[acyl-carrier protein] => Acetoacetyl-[acp]. Acetyl-[acyl-carrier protein] + Malonyl-[acyl-carrier protein] <=> Acetoacetyl-[acp] + CO2 + Acyl-carrier protein (R04355, EC 2.3.1.179, 2.3.1.41). Catalysed by 3-oxoacyl-[acyl-carrier-protein] synthase I: ACN6A1_27930; 3-oxoacyl-[acyl-carrier-protein] synthase II: fabF (ACN6A1_12750).
Butyryl-[acp] + Malonyl-[acyl-carrier protein] => 3-Oxohexanoyl-[acp]. Butyryl-[acp] + Malonyl-[acyl-carrier protein] <=> 3-Oxohexanoyl-[acp] + CO2 + Acyl-carrier protein (R04952, EC 2.3.1.179, 2.3.1.41). Catalysed by 3-oxoacyl-[acyl-carrier-protein] synthase I: ACN6A1_27930; 3-oxoacyl-[acyl-carrier-protein] synthase II: fabF.
Hexanoyl-[acp] + Malonyl-[acyl-carrier protein] => 3-Oxooctanoyl-[acp]. Hexanoyl-[acp] + Malonyl-[acyl-carrier protein] <=> 3-Oxooctanoyl-[acp] + CO2 + Acyl-carrier protein (R04957, EC 2.3.1.179, 2.3.1.41). Catalysed by 3-oxoacyl-[acyl-carrier-protein] synthase I: ACN6A1_27930; 3-oxoacyl-[acyl-carrier-protein] synthase II: fabF.
Octanoyl-[acp] + Malonyl-[acyl-carrier protein] => 3-Oxodecanoyl-[acp]. Octanoyl-[acp] + Malonyl-[acyl-carrier protein] <=> 3-Oxodecanoyl-[acp] + CO2 + Acyl-carrier protein (R04960, EC 2.3.1.179, 2.3.1.41). Catalysed by 3-oxoacyl-[acyl-carrier-protein] synthase I: ACN6A1_27930; 3-oxoacyl-[acyl-carrier-protein] synthase II: fabF.
Decanoyl-[acp] + Malonyl-[acyl-carrier protein] => 3-Oxododecanoyl-[acp]. Decanoyl-[acp] + Malonyl-[acyl-carrier protein] <=> 3-Oxododecanoyl-[acp] + CO2 + Acyl-carrier protein (R04963, EC 2.3.1.179, 2.3.1.41). Catalysed by 3-oxoacyl-[acyl-carrier-protein] synthase I: ACN6A1_27930; 3-oxoacyl-[acyl-carrier-protein] synthase II: fabF.
Dodecanoyl-[acyl-carrier protein] + Malonyl-[acyl-carrier protein] => 3-Oxotetradecanoyl-[acp]. Dodecanoyl-[acyl-carrier protein] + Malonyl-[acyl-carrier protein] <=> 3-Oxotetradecanoyl-[acp] + CO2 + Acyl-carrier protein (R04726, EC 2.3.1.179, 2.3.1.41). Catalysed by 3-oxoacyl-[acyl-carrier-protein] synthase I: ACN6A1_27930; 3-oxoacyl-[acyl-carrier-protein] synthase II: fabF.
Tetradecanoyl-[acp] + Malonyl-[acyl-carrier protein] => 3-Oxohexadecanoyl-[acp]. Tetradecanoyl-[acp] + Malonyl-[acyl-carrier protein] <=> 3-Oxohexadecanoyl-[acp] + CO2 + Acyl-carrier protein (R04968, EC 2.3.1.179, 2.3.1.41). Catalysed by 3-oxoacyl-[acyl-carrier-protein] synthase I: ACN6A1_27930; 3-oxoacyl-[acyl-carrier-protein] synthase II: fabF.
Acetyl-CoA <=> Malonyl-CoA. ATP + Acetyl-CoA + HCO3- <=> ADP + Orthophosphate + Malonyl-CoA (R00742, EC 6.4.1.2). Catalysed by acetyl-CoA carboxylase carboxyl transferase subunit beta: accD (ACN6A1_22895).
Hexadecanoic acid => Palmitoyl-CoA. ATP + Hexadecanoic acid + CoA <=> AMP + Palmitoyl-CoA + Diphosphate (R01280, EC 6.2.1.3). Catalysed by long-chain-fatty-acid---CoA ligase: ACN6A1_23745.
Acyl-[acyl-carrier protein] + Malonyl-[acyl-carrier protein] => 3-Oxoacyl-[acyl-carrier protein]. Acyl-[acyl-carrier protein] + Malonyl-[acyl-carrier protein] <=> 3-Oxoacyl-[acyl-carrier protein] + CO2 + Acyl-carrier protein (R02768, EC 2.3.1.179, 2.3.1.41). Catalysed by 3-oxoacyl-[acyl-carrier-protein] synthase I: ACN6A1_27930; 3-oxoacyl-[acyl-carrier-protein] synthase II: fabF.
Hexadecanoyl-[acp] + Malonyl-[acyl-carrier protein] => 3-Oxostearoyl-[acp]. Hexadecanoyl-[acp] + Malonyl-[acyl-carrier protein] <=> 3-Oxostearoyl-[acp] + Acyl-carrier protein + CO2 (R07762, EC 2.3.1.179, 2.3.1.41). Catalysed by 3-oxoacyl-[acyl-carrier-protein] synthase I: ACN6A1_27930; 3-oxoacyl-[acyl-carrier-protein] synthase II: fabF.
Long-chain fatty acid => Long-chain acyl-CoA. ATP + Long-chain fatty acid + CoA <=> AMP + Diphosphate + Long-chain acyl-CoA (R00390, EC 6.2.1.3). Catalysed by long-chain-fatty-acid---CoA ligase: ACN6A1_23745.

Modules complete in this genome
beta-Oxidation, acyl-CoA synthesis (M00086)
Fatty acid biosynthesis, elongation (M00083)
